One subsystem of SRR22360838_bin.6 (ParkinsonLab/Chicken_microbiome), a genome-scale metabolic model of Candidatus Ureaplasma intestinipullorum: 12 reactions and 3 genes.
The model file names no subsystems; reactions are grouped by the subsystem or pathway that their identifiers have in BiGG, VMH, KEGG or MetaCyc, so a group may be only a fragment of its pathway.

reaction | equation | compartment | EC | gene rule | PMID
Adenosine:phosphate alpha-D-ribosyltransferase | Phosphate + Adenosine <-> Adenine + Ribose 1-phosphate | cytosol | 2.4.2.1 | k141_15521_8863_9567 | -
Deoxyadenosine:orthophosphate ribosyltransferase | Phosphate + Deoxyadenosine <-> Adenine + deoxyribose-1-phosphate | cytosol | 2.4.2.1 | k141_15521_8863_9567 | -
Deoxyguanosine:orthophosphate ribosyltransferase | Phosphate + Deoxyguanosine <-> Guanine + deoxyribose-1-phosphate | cytosol | 2.4.2.2, 2.4.2.4 | k141_15521_8863_9567 or k141_20923_27940_26747 | -
GMP:diphosphate 5-phospho-alpha-D-ribosyltransferase | PRPP + Guanine -> PPi + H+ + GMP | cytosol | 2.4.2.7 | k141_6228_15845_16363 | -
guanosine:phosphate alpha-D-ribosyltransferase | Phosphate + Guanosine <-> Ribose 1-phosphate + Guanine | cytosol | 2.4.2.1 | k141_15521_8863_9567 | -
inosine:phosphate alpha-D-ribosyltransferase | Phosphate + Inosine <-> Ribose 1-phosphate + HYXN | cytosol | 2.4.2.1 | k141_15521_8863_9567 | -
Deoxyinosine:orthophosphate ribosyltransferase | Phosphate + Deoxyinosine <-> deoxyribose-1-phosphate + HYXN | cytosol | 2.4.2.2, 2.4.2.4 | k141_15521_8863_9567 or k141_20923_27940_26747 | -
deoxyuridine:orthophosphate 2-deoxy-D-ribosyltransferase | Phosphate + Deoxyuridine <-> Uracil + deoxyribose-1-phosphate | cytosol | 2.4.2.2, 2.4.2.4 | k141_15521_8863_9567 or k141_20923_27940_26747 | -
purine-nucleoside:phosphate ribosyltransferase | Phosphate + Nebularine <-> Ribose 1-phosphate + Purine | cytosol | 2.4.2.1 | k141_15521_8863_9567 | -
N-Ribosylnicotinamide:orthophosphate ribosyltransferase | Phosphate + N-Ribosylnicotinamide -> H+ + Ribose 1-phosphate + Nicotinamide | cytosol | 2.4.2.1 | k141_15521_8863_9567 | -
Nicotinate D-ribonucleoside:orthophosphate ribosyltransferase | Phosphate + Nicotinate D-ribonucleoside -> H+ + Ribose 1-phosphate + Niacin | cytosol | 2.4.2.1 | k141_15521_8863_9567 | -
Xanthosine:orthophosphate ribosyltransferase | Phosphate + Xanthosine -> Ribose 1-phosphate + XAN | cytosol | 2.4.2.1 | k141_15521_8863_9567 | -

Genes: k141_6228_15845_16363, k141_15521_8863_9567, k141_20923_27940_26747

Subsystem: xanthine and xanthosine salvage